Gut microbiome atlas model msp_0743: Galactose metabolism
Organism: unclassified Bacteroidales (metagenomic species pangenome msp_0743)
5 reactions.
The model file names no subsystems; reactions are grouped by the subsystem or pathway that their identifiers have in BiGG, VMH, KEGG or MetaCyc, so a group may be only a fragment of its pathway.

- UDP-glucose <=> UDP-galactose in the cytosol. UDPglucose 4-epimerase (EC 5.1.3.2), no gene assigned.
- ATP + D-Tagatose 6-phosphate => ADP + D-Tagatose 1,6-biphosphate in the cytosol. ATP:D-tagatose-6-phosphate 1-phosphotransferase (EC 2.7.1.11, 2.7.1.144, 2.7.1.145, 2.7.1.56), no gene assigned.
- ITP + D-Tagatose 6-phosphate <=> IDP + D-Tagatose 1,6-biphosphate in the cytosol. ITP:D-Tagatose 6-phosphate 1-phosphotransferase (EC 2.7.1.11), no gene assigned.
- CTP + D-Tagatose 6-phosphate => CDP + D-Tagatose 1,6-biphosphate in the cytosol. CTP:D-Tagatose 6-phosphate 1-phosphotransferase (EC 2.7.1.11), no gene assigned.
- UTP + D-Tagatose 6-phosphate => UDP + D-Tagatose 1,6-biphosphate in the cytosol. UTP:D-Tagatose 6-phosphate 1-phosphotransferase (EC 2.7.1.11), no gene assigned.